Organism: Eucalyptus grandis
Source: MapMan bin assignment (PLAZA 5.0)

Genes assigned to this bin (9):
LOC104416034, LOC104418679, LOC104420798, LOC104421122, LOC104446277, LOC104449281, LOC104451043, LOC104451119, LOC104453118

MapMan bin: Multi-process regulation > Rop-GTPase regulatory system > ROP GTPase effector activities > GTPase effector (BDR)
Identifier: 27.4.5.3
Parent bin: Multi-process regulation > Rop-GTPase regulatory system > ROP GTPase effector activities
